MapMan bin: Cell wall organisation > pectin > rhamnogalacturonan II > biosynthesis > 2-keto-3-deoxymanno-octulosonic acid (KDO) biosynthesis
Species: Olea europaea
Database: MapMan bin assignment (PLAZA 5.0)
Identifier: 21.3.3.1.2
Parent bin: Cell wall organisation > pectin > rhamnogalacturonan II > biosynthesis
Child terms with annotated genes: Cell wall organisation > pectin > rhamnogalacturonan II > biosynthesis > 2-keto-3-deoxymanno-octulosonic acid (KDO) biosynthesis > D-arabinose-5-phosphate isomerase (2); Cell wall organisation > pectin > rhamnogalacturonan II > biosynthesis > 2-keto-3-deoxymanno-octulosonic acid (KDO) biosynthesis > KDO-8-phosphate synthase (1); Cell wall organisation > pectin > rhamnogalacturonan II > biosynthesis > 2-keto-3-deoxymanno-octulosonic acid (KDO) biosynthesis > CMP-KDO synthetase (2)

Cell wall organisation > pectin > rhamnogalacturonan II > biosynthesis > 2-keto-3-deoxymanno-octulosonic acid (KDO) biosynthesis > D-arabinose-5-phosphate isomerase (2):
Oeu023635.1, Oeu036414.1

Cell wall organisation > pectin > rhamnogalacturonan II > biosynthesis > 2-keto-3-deoxymanno-octulosonic acid (KDO) biosynthesis > KDO-8-phosphate synthase (1):
Oeu026000.2

Cell wall organisation > pectin > rhamnogalacturonan II > biosynthesis > 2-keto-3-deoxymanno-octulosonic acid (KDO) biosynthesis > CMP-KDO synthetase (2):
- Oeu005415.1
- Oeu060549.1
